Organism: Mycobacterium hiberniae. Proteins placed by automatic annotation (unreviewed entries).

Sub-pathway: heme O from protoheme
Step 1 of 1: heme o synthase (EC 2.5.1.141). Genes: ctaB (MHIB_17090, A0A7I7X3H8)
  heme b + (2E,6E)-farnesyl diphosphate + H2O = Fe(II)-heme o + diphosphate [RHEA:28070]

Pathway: heme O biosynthesis (porphyrin-containing compound metabolism) in Mycobacterium hiberniae.
